Lipid metabolism > lipid degradation > fatty acid degradation > core beta-oxidation
Digitaria exilis, MapMan bin assignment (PLAZA 5.0)

Identifier: 5.7.3.2
Parent bin: Lipid metabolism > lipid degradation > fatty acid degradation
Child terms with annotated genes: Lipid metabolism > lipid degradation > fatty acid degradation > core beta-oxidation > acyl CoA oxidase (ACX) (9); Lipid metabolism > lipid degradation > fatty acid degradation > core beta-oxidation > multifunctional enzyme (MFP) (5); Lipid metabolism > lipid degradation > fatty acid degradation > core beta-oxidation > 3-ketoacyl-CoA thiolase (KAT) (4)

Lipid metabolism > lipid degradation > fatty acid degradation > core beta-oxidation > acyl CoA oxidase (ACX) (9):
Dexi4A01G0016020 Dexi3B01G0029910 Dexi3A01G0012630 DexiUA01G0011390 Dexi3A01G0012620 DexiUA01G0006950 Dexi3A01G0028820 DexiUA01G0019220 Dexi3B01G0012810

Lipid metabolism > lipid degradation > fatty acid degradation > core beta-oxidation > multifunctional enzyme (MFP) (5):
- Dexi5A01G0015430
- Dexi3B01G0027000
- Dexi1A01G0011920
- Dexi5B01G0015570
- Dexi1B01G0011340

Lipid metabolism > lipid degradation > fatty acid degradation > core beta-oxidation > 3-ketoacyl-CoA thiolase (KAT) (4):
Dexi1A01G0031500, Dexi1B01G0030460, Dexi9A01G0021640, Dexi9B01G0021100
